XMP biosynthesis via de novo pathway in Aliidiomarina soli

Class: Purine metabolism. Proteins placed by automatic annotation (unreviewed entries).

Sub-pathway: XMP from IMP
Step 1 of 1: IMP dehydrogenase (EC 1.1.1.205). Genes: guaB (CWE14_14660, A0A432WCR4)
  IMP + NAD(+) + H2O = XMP + NADH + H(+) [RHEA:11708]
